CTP biosynthesis via de novo pathway in Alistipes putredinis DSM 17216

Class: Pyrimidine metabolism. Proteins placed by automatic annotation (unreviewed entries).

Sub-pathway: UDP from UMP (UMPK route)
Step 1 of 1: UMP kinase (EC 2.7.4.22). Genes: pyrH (ALIPUT_00887, B0MUV1)
  UMP + ATP = UDP + ADP [RHEA:24400]

Sub-pathway: CTP from UDP
Step 2 of 2: CTP synthase (glutamine hydrolyzing) (EC 6.3.4.2). Genes: pyrG (ALIPUT_00120, B0MTN8)
  UTP + L-glutamine + ATP + H2O = CTP + L-glutamate + ADP + phosphate + 2 H(+) [RHEA:26426]
  UTP + NH4(+) + ATP = CTP + ADP + phosphate + 2 H(+) [RHEA:16597]
  L-glutamine + H2O = L-glutamate + NH4(+) [RHEA:15889]
